Coenzyme metabolism > tetrapyrrol biosynthesis > 5-aminolevulinic acid formation > glutamyl-tRNA reductase
Actinidia chinensis, MapMan bin assignment (PLAZA 5.0)

Identifier: 7.12.1.2
Parent bin: Coenzyme metabolism > tetrapyrrol biosynthesis > 5-aminolevulinic acid formation

Genes assigned to this bin (4):
- Actinidia19262
- Actinidia10259
- Actinidia27592
- Actinidia19602
